# Alanine, aspartate and glutamate metabolism - Weissella tructae WS08
KEGG pathway wce00250
Organism: Weissella tructae WS08 (Prokaryotes > Bacteria > Bacilli > Weissella)
Genes are placed on KEGG's reference pathway by orthology. The organism may not use every step.
Only part of this genome's gene assignments is listed here.
Class: Metabolism > Amino acid metabolism

Reactions:
L-Glutamate => L-Glutamine. ATP + L-Glutamate + Ammonia <=> ADP + Orthophosphate + L-Glutamine (R00253, EC 6.3.1.2). Catalysed by glutamine synthetase: WS08_0990.
L-Glutamine => Ammonia + L-Glutamate. L-Glutamine + H2O <=> L-Glutamate + Ammonia (R00256, EC 3.5.1.2, 6.3.5.5). Catalysed by carbamoyl-phosphate synthase large subunit: WS08_0216, WS08_0866; carbamoyl-phosphate synthase small subunit: WS08_0215, WS08_0867; phosphoribosylformylglycinamidine synthase subunit PurQ / glutaminase: WS08_0682.
L-Glutamine => Carbamoyl phosphate. 2 ATP + L-Glutamine + HCO3- + H2O <=> 2 ADP + Orthophosphate + L-Glutamate + Carbamoyl phosphate (R00575, EC 6.3.5.5). Catalysed by carbamoyl-phosphate synthase large subunit: WS08_0216, WS08_0866; carbamoyl-phosphate synthase small subunit: WS08_0215, WS08_0867.
L-Glutamine => D-Glucosamine 6-phosphate. L-Glutamine + D-Fructose 6-phosphate <=> L-Glutamate + D-Glucosamine 6-phosphate (R00768, EC 2.6.1.16). Catalysed by glutamine---fructose-6-phosphate transaminase (isomerizing): WS08_0750.
L-Glutamine => 5-Phosphoribosylamine. 5-Phosphoribosylamine + Diphosphate + L-Glutamate <=> L-Glutamine + 5-Phospho-alpha-D-ribose 1-diphosphate + H2O (R01072, EC 2.4.2.14). Catalysed by amidophosphoribosyltransferase: WS08_0680.
L-Asparagine => L-Aspartate. L-Asparagine + H2O <=> L-Aspartate + Ammonia (R00485, EC 3.5.1.1). Catalysed by L-asparaginase: WS08_1207.
L-Aspartate => N6-(1,2-Dicarboxyethyl)-AMP. GTP + IMP + L-Aspartate <=> GDP + Orthophosphate + N6-(1,2-Dicarboxyethyl)-AMP (R01135, EC 6.3.4.4). Catalysed by adenylosuccinate synthase: WS08_0116.
N6-(1,2-Dicarboxyethyl)-AMP => Fumarate. N6-(1,2-Dicarboxyethyl)-AMP <=> Fumarate + AMP (R01083, EC 4.3.2.2). Catalysed by adenylosuccinate lyase: WS08_0864.
L-Aspartate => N-Carbamoyl-L-aspartate. Carbamoyl phosphate + L-Aspartate <=> Orthophosphate + N-Carbamoyl-L-aspartate (R01397, EC 2.1.3.2). Catalysed by aspartate carbamoyltransferase catalytic subunit: WS08_0213.
